A KEGG organism pathway
Organism: Tropicibacter oceani (Prokaryotes > Bacteria > Alphaproteobacteria > Tropicibacter)
Projected from a reference pathway through KEGG orthologs, so not all of it need apply to this organism.

Reaction sequence 1:
(1) D-Fructose 6-phosphate + D-Glyceraldehyde 3-phosphate <=> D-Erythrose 4-phosphate + D-Xylulose 5-phosphate (R01067, EC 2.2.1.1). Catalysed by transketolase: QF118_09325, QF118_09330, tkt (QF118_12110), tkt (QF118_14835).
(2) D-Erythrose 4-phosphate + D-Fructose 6-phosphate <=> Sedoheptulose 7-phosphate + D-Glyceraldehyde 3-phosphate. Sedoheptulose 7-phosphate + D-Glyceraldehyde 3-phosphate <=> D-Erythrose 4-phosphate + D-Fructose 6-phosphate (R08575, EC 2.2.1.2). Catalysed by transaldolase: fsa (QF118_00660).
(3) Sedoheptulose 7-phosphate + D-Glyceraldehyde 3-phosphate <=> D-Ribose 5-phosphate + D-Xylulose 5-phosphate (R01641, EC 2.2.1.1). Catalysed by transketolase: QF118_09325, QF118_09330, tkt.
(4) D-Xylulose 5-phosphate <=> D-Ribulose 5-phosphate. D-Ribulose 5-phosphate <=> D-Xylulose 5-phosphate (R01529, EC 5.1.3.1). Catalysed by ribulose-phosphate 3-epimerase: rpe (QF118_18535).
(5) D-Ribulose 5-phosphate <=> D-Ribose 5-phosphate. D-Ribose 5-phosphate <=> D-Ribulose 5-phosphate (R01056, EC 5.3.1.6). Catalysed by ribose 5-phosphate isomerase A: rpiA (QF118_09910).

Reaction sequence 2:
(1) beta-D-Glucose 6-phosphate => D-Glucono-1,5-lactone 6-phosphate. beta-D-Glucose 6-phosphate + NADP+ <=> D-Glucono-1,5-lactone 6-phosphate + NADPH + H+ (R02736, EC 1.1.1.363, 1.1.1.49). Catalysed by glucose-6-phosphate 1-dehydrogenase: zwf (QF118_14675).
(2) D-Glucono-1,5-lactone 6-phosphate => 6-Phospho-D-gluconate. D-Glucono-1,5-lactone 6-phosphate + H2O <=> 6-Phospho-D-gluconate (R02035, EC 3.1.1.31). Catalysed by 6-phosphogluconolactonase: pgl (QF118_14670).
(3) 6-Phospho-D-gluconate => 2-Dehydro-3-deoxy-6-phospho-D-gluconate. 6-Phospho-D-gluconate <=> 2-Dehydro-3-deoxy-6-phospho-D-gluconate + H2O (R02036, EC 4.2.1.12). Catalysed by phosphogluconate dehydratase: edd (QF118_12345).
(4) 2-Dehydro-3-deoxy-6-phospho-D-gluconate <=> D-Glyceraldehyde 3-phosphate + Pyruvate (R05605, EC 4.1.2.14). Catalysed by 2-dehydro-3-deoxyphosphogluconate aldolase / (4S)-4-hydroxy-2-oxoglutarate aldolase: QF118_12340.

Reaction sequence 3 (genes listed for only part of it):
(1) beta-D-Glucose 6-phosphate => D-Glucono-1,5-lactone 6-phosphate. Reaction R02736 (zwf), as in step 1 of reaction sequence 2. Alternatively: beta-D-Glucose 6-phosphate + NAD+ <=> D-Glucono-1,5-lactone 6-phosphate + NADH + H+ (R10907, EC 1.1.1.363). Catalysed by glucose-6-phosphate 1-dehydrogenase: zwf.
(2) D-Glucono-1,5-lactone 6-phosphate => 6-Phospho-D-gluconate. Reaction R02035 (pgl), as in step 2 of reaction sequence 2.
(3) 6-Phospho-D-gluconate => D-Ribulose 5-phosphate. Reaction R01528 or R10221. No gene is listed for this step.
(4) D-Ribulose 5-phosphate <=> D-Xylulose 5-phosphate. Reaction R01529 (rpe), as in step 4 of reaction sequence 1.
(5) From the product of step 3: D-Ribulose 5-phosphate <=> D-Ribose 5-phosphate. Reaction R01056 (rpiA), as in step 5 of reaction sequence 1.
(6) D-Ribose 5-phosphate + D-Xylulose 5-phosphate <=> Sedoheptulose 7-phosphate + D-Glyceraldehyde 3-phosphate. Reaction R01641 (QF118_09325, QF118_09330, tkt), as in step 3 of reaction sequence 1.
(7) Sedoheptulose 7-phosphate + D-Glyceraldehyde 3-phosphate <=> D-Erythrose 4-phosphate + D-Fructose 6-phosphate. Reaction R08575 (fsa), as in step 2 of reaction sequence 1.
(8) D-Erythrose 4-phosphate + D-Xylulose 5-phosphate <=> D-Fructose 6-phosphate + D-Glyceraldehyde 3-phosphate. Reaction R01067 (QF118_09325, QF118_09330, tkt), as in step 1 of reaction sequence 1.
(9) D-Fructose 6-phosphate <=> alpha-D-Glucose 6-phosphate. alpha-D-Glucose 6-phosphate <=> D-Fructose 6-phosphate (R13199, EC 5.3.1.9). Catalysed by glucose-6-phosphate isomerase: pgi (QF118_14665).
(10) alpha-D-Glucose 6-phosphate <=> beta-D-Glucose 6-phosphate (R02739, EC 5.3.1.9). Catalysed by glucose-6-phosphate isomerase: pgi.

Reaction sequence 4 (genes listed for only part of it):
(1) D-Ribulose 5-phosphate + Formaldehyde <=> D-arabino-Hex-3-ulose 6-phosphate. Reaction R05338. No gene is listed for this step.
(2) D-arabino-Hex-3-ulose 6-phosphate <=> D-Fructose 6-phosphate. Reaction R05339. No gene is listed for this step.
(3) D-Fructose 6-phosphate => D-Fructose 1,6-bisphosphate. ATP + D-Fructose 6-phosphate <=> ADP + D-Fructose 1,6-bisphosphate (R00756, EC 2.7.1.11). Catalysed by 6-phosphofructokinase 2: QF118_04290.
(4) D-Fructose 1,6-bisphosphate <=> D-Glyceraldehyde 3-phosphate. D-Fructose 1,6-bisphosphate <=> Glycerone phosphate + D-Glyceraldehyde 3-phosphate (R01068, EC 4.1.2.13). Catalysed by fructose-bisphosphate aldolase, class I: QF118_14370; fructose-bisphosphate aldolase, class II: QF118_01865.

Further reactions:
D-Ribose 5-phosphate <=> 5-Phospho-alpha-D-ribose 1-diphosphate. ATP + D-Ribose 5-phosphate <=> AMP + 5-Phospho-alpha-D-ribose 1-diphosphate (R01049, EC 2.7.6.1). Catalysed by ribose-phosphate pyrophosphokinase: QF118_04430.
2-Dehydro-3-deoxy-D-gluconate => 2-Dehydro-3-deoxy-6-phospho-D-gluconate. ATP + 2-Dehydro-3-deoxy-D-gluconate <=> ADP + 2-Dehydro-3-deoxy-6-phospho-D-gluconate (R01541, EC 2.7.1.45). Catalysed by 2-dehydro-3-deoxygluconokinase: QF118_09195, QF118_18985.
D-Fructose 1,6-bisphosphate => D-Fructose 6-phosphate. D-Fructose 1,6-bisphosphate + H2O <=> D-Fructose 6-phosphate + Orthophosphate (R00762, EC 3.1.3.11). Catalysed by fructose-1,6-bisphosphatase II / sedoheptulose-1,7-bisphosphatase: glpX (QF118_17540).
alpha-D-Glucose 6-phosphate <=> beta-D-Fructose 6-phosphate (R02740, EC 5.3.1.9). Catalysed by glucose-6-phosphate isomerase: pgi.
D-Glycerate => 2-Phospho-D-glycerate. D-Glycerate + ATP <=> 2-Phospho-D-glycerate + ADP (R08572, EC 2.7.1.165). Catalysed by glycerate 2-kinase: QF118_13470.
D-Glucono-1,5-lactone => D-Gluconic acid. D-Glucono-1,5-lactone + H2O <=> D-Gluconic acid (R01519, EC 3.1.1.17). Catalysed by gluconolactonase: QF118_16005.
D-Ribose <=> D-Ribose 5-phosphate. ATP + D-Ribose <=> ADP + D-Ribose 5-phosphate (R01051, EC 2.7.1.15). Catalysed by ribokinase: QF118_03310.
alpha-D-Ribose 1-phosphate <=> D-Ribose 5-phosphate (R01057, EC 5.4.2.2, 5.4.2.7). Catalysed by phosphoglucomutase: QF118_14005; phosphopentomutase: QF118_08170.
2-Deoxy-D-ribose 1-phosphate <=> 2-Deoxy-D-ribose 5-phosphate (R02749, EC 5.4.2.7). Catalysed by phosphopentomutase: QF118_08170.
2-Deoxy-D-ribose 5-phosphate <=> D-Glyceraldehyde 3-phosphate. 2-Deoxy-D-ribose 5-phosphate <=> D-Glyceraldehyde 3-phosphate + Acetaldehyde (R01066, EC 4.1.2.4). Catalysed by deoxyribose-phosphate aldolase: deoC (QF118_04760).
Deoxyribose <=> 2-Deoxy-D-ribose 5-phosphate. 2-Deoxy-D-ribose 5-phosphate + ADP <=> Deoxyribose + ATP (R02750, EC 2.7.1.15). Catalysed by ribokinase: QF118_03310.

Name of this pathway: Pentose phosphate pathway - Tropicibacter oceani
KEGG pathway try00030
Class: Metabolism > Carbohydrate metabolism

Modules complete in this genome:
PRPP biosynthesis, ribose-5P => PRPP (M00005)
Pentose phosphate pathway, non-oxidative phase, fructose-6P => ribose-5P (M00007)
Entner-Doudoroff pathway, glucose-6P => glyceraldehyde-3P + pyruvate (M00008)
